THG1L
Organism: Homo sapiens
Modification: phosphorylation
Evidence: text mining, prediction, high-throughput screens or automatic expansion of pathway diagrams; not curated as such by hand; the effect may be indirect
Protein name: Probable tRNA(His) guanylyltransferase

Proteins and sites reported downstream:
- H2AX: Ser140 [Sparser; PMID 26552700]